Organism: Vibrio tetraodonis subsp. pristinus. Proteins placed by automatic annotation (unreviewed entries).

Sub-pathway: D-glyceraldehyde 3-phosphate and acetaldehyde from 2-deoxy-alpha-D-ribose 1-phosphate
Step 2 of 2: deoxyribose-phosphate aldolase (EC 4.1.2.4). Genes: deoC (GTG28_10240, A0A6L8M1P3)
  2-deoxy-D-ribose 5-phosphate = D-glyceraldehyde 3-phosphate + acetaldehyde [RHEA:12821]

Pathway: 2-deoxy-D-ribose 1-phosphate degradation (carbohydrate degradation) in Vibrio tetraodonis subsp. pristinus.
